Clusters of the STRING functional association network
Organism: Bacteroides uniformis

Mostly uncharacterized, incl. Queuosine metabolic process, and Cell adhesion: CUP29522.1, CUP29548.1, CUP29556.1, CUP29578.1, CUP29670.1, CUP29697.1, CUP29723.1, CUP29753.1, CUP29775.1, CUP29798.1, CUP29827.1, CUP29853.1, CUP29872.1, CUP29924.1, CUP29949.1, CUP29974.1, CUP30005.1, CUP30028.1, CUP30054.1, CUP30074.1, CUP30094.1, CUP30115.1, CUP30135.1, CUP30156.1, CUP30187.1, folE_1, queE_1, queD_1, CUP30297.1, CUP30312.1, CUP30333.1, CUP30357.1, CUP30366.1, CUP30387.1, CUP30416.1, CUP30437.1, CUP30455.1, CUP30468.1, CUP30488.1, CUP30507.1, CUP30518.1, CUP30534.1, CUP30555.1, CUP30568.1, yfiC, lon, tgt, queA_1, uppP, ybaN, CUP98946.1, queD_2, queE_2, yhhQ, queC, queF
Mostly uncharacterized, incl. Queuosine metabolic process, and Cell adhesion: CUP29522.1, CUP29548.1, CUP29556.1, CUP29578.1, CUP29670.1, CUP29697.1, CUP29723.1, CUP29753.1, CUP29775.1, CUP29798.1, CUP29827.1, CUP29853.1, CUP29872.1, CUP29924.1, CUP29949.1, CUP29974.1, CUP30005.1, CUP30028.1, CUP30054.1, CUP30074.1, CUP30094.1, CUP30115.1, CUP30135.1, CUP30156.1, CUP30187.1, folE_1, queE_1, queD_1, CUP30297.1, CUP30312.1, CUP30333.1, CUP30357.1, CUP30366.1, CUP30387.1, CUP30416.1, CUP30437.1, CUP30455.1
Mostly uncharacterized, incl. Cell adhesion, and Amidase activity: CUP29522.1, CUP29548.1, CUP29556.1, CUP29578.1, CUP29670.1, CUP29697.1, CUP29723.1, CUP29753.1, CUP29775.1, CUP29798.1, CUP29827.1, CUP29853.1, CUP29872.1, CUP29924.1, CUP29949.1, CUP29974.1, CUP30005.1, CUP30028.1, CUP30054.1, CUP30074.1, CUP30094.1, CUP30115.1, CUP30135.1
Uncharacterized: CUP29853.1, CUP29872.1, CUP29924.1, CUP29949.1, CUP29974.1, CUP30005.1, CUP30028.1, CUP30054.1, CUP30074.1, CUP30094.1, CUP30115.1, CUP30135.1
Uncharacterized: CUP30005.1, CUP30028.1, CUP30054.1, CUP30074.1, CUP30094.1, CUP30115.1, CUP30135.1
Uncharacterized: CUP29853.1, CUP29872.1, CUP29924.1, CUP29949.1, CUP29974.1
Mostly uncharacterized, incl. Cell adhesion, and Amidase activity: CUP29522.1, CUP29548.1, CUP29556.1, CUP29578.1, CUP29670.1, CUP29697.1, CUP29723.1, CUP29753.1, CUP29775.1, CUP29798.1, CUP29827.1
Mixed, incl. WD40/YVTN repeat-like-containing domain superfamily: CUP29556.1, CUP29578.1, CUP29670.1, CUP29697.1, CUP29723.1
Mixed, incl. Queuosine metabolic process, and GTP cyclohydrolase I: CUP30156.1, CUP30187.1, folE_1, queE_1, queD_1, CUP30297.1, CUP30312.1, CUP30333.1, CUP30357.1, CUP30366.1, CUP30387.1, CUP30416.1, CUP30437.1, CUP30455.1
Mixed, incl. Queuosine metabolic process, and GTP cyclohydrolase I: CUP30156.1, CUP30187.1, folE_1, queE_1, queD_1, CUP30297.1, CUP30312.1, CUP30333.1
RelA/SpoT, and Organic radical-activating enzymes: pflA_1, nrdD, relA, CUP64730.1, spoT
Mixed, incl. Queuosine biosynthesis, and PcfJ-like protein: CUP30468.1, CUP30488.1, CUP30507.1, CUP30518.1, CUP30534.1, CUP30555.1, CUP30568.1, yfiC, lon, tgt, queA_1, uppP, ybaN, CUP98946.1, queD_2, queE_2, yhhQ, queC, queF
Mixed, incl. Queuosine biosynthesis, and PcfJ-like protein: CUP30468.1, CUP30488.1, CUP30507.1, CUP30518.1, CUP30534.1, CUP30555.1, CUP30568.1, yfiC, lon, tgt, queA_1, uppP
Mixed, incl. PcfJ-like protein, and PcfK-like protein: CUP30468.1, CUP30488.1, CUP30507.1, CUP30518.1, CUP30534.1, CUP30555.1, CUP30568.1
Queuosine biosynthesis, and Antibiotic resistance: yfiC, lon, tgt, queA_1, uppP
Queuosine biosynthesis: queD_2, queE_2, yhhQ, queC, queF
Mixed, incl. Double zinc ribbon, and Peptidoglycan turnover: CUQ09708.1, CUQ09728.1, CUQ09751.1, CUQ12920.1, CUQ12936.1, CUQ12973.1, CUQ12993.1, CUQ13017.1
Mostly uncharacterized, incl. Secretion, and DNA integration: CUP58018.1, CUP58065.1, CUP58103.1, CUP58139.1, CUP58186.1, CUP58222.1, CUP58274.1, CUP58293.1, CUP58330.1, CUP58367.1, CUP58402.1, CUP58431.1, CUP58468.1, CUP58485.1, CUP58514.1, CUP58523.1, CUP58557.1, CUP58587.1, CUP58615.1, CUP58633.1, CUP58670.1, CUP58690.1, CUP58704.1, CUP58731.1, CUP58814.1, CUP58835.1, CUP58864.1, clpB_1, CUP58912.1, CUP58938.1, CUP59065.1, CUP59093.1, wapA, CUP59143.1, CUQ11193.1, CUQ11234.1
Mixed, incl. Secretion, and DNA integration: CUP58139.1, CUP58186.1, CUP58222.1, CUP58274.1, CUP58293.1, CUP58330.1, CUP58367.1, CUP58402.1, CUP58431.1, CUP58468.1, CUP58485.1, CUP58514.1, CUP58523.1, CUP58557.1, CUP58587.1, CUP58615.1, CUP58633.1, CUP58670.1, CUP58690.1, CUP58704.1, CUP58731.1, CUP58814.1, CUP58835.1, CUP58864.1, clpB_1, CUP58912.1, CUP58938.1, CUP59065.1, CUP59093.1, wapA
Mixed, incl. Secretion, and DNA integration: CUP58468.1, CUP58523.1, CUP58557.1, CUP58587.1, CUP58615.1, CUP58633.1, CUP58670.1, CUP58690.1, CUP58704.1, CUP58731.1, CUP58814.1, CUP58835.1, CUP58864.1, clpB_1, CUP58912.1, CUP58938.1, CUP59065.1, CUP59093.1, wapA
Mixed, incl. Secretion, and Repeats in polycystic kidney disease 1 (PKD1) and other proteins: CUP58468.1, CUP58523.1, CUP58557.1, CUP58587.1, CUP58615.1, CUP58633.1, CUP58864.1, clpB_1, CUP58912.1, CUP58938.1, CUP59065.1, CUP59093.1, wapA
Secretion: CUP58523.1, CUP58557.1, CUP58587.1, CUP58615.1, CUP58633.1
Mixed, incl. Secretion, and DNA integration: CUP58912.1, CUP58938.1, CUP59065.1, CUP59093.1, wapA
Mostly uncharacterized, incl. DNA integration: CUP58670.1, CUP58690.1, CUP58704.1, CUP58731.1, CUP58814.1, CUP58835.1
Mostly uncharacterized, incl. Transposase activity, and Extracellular region: CUP58139.1, CUP58186.1, CUP58222.1, CUP58274.1, CUP58293.1, CUP58330.1, CUP58367.1, CUP58402.1, CUP58431.1, CUP58485.1, CUP58514.1
Mixed, incl. Extracellular region: CUP58293.1, CUP58330.1, CUP58367.1, CUP58402.1, CUP58431.1
Mixed, incl. Peptidase C39 family, and Prevention of phagosomal-lysosomal fusion: CUP66759.1, CUP66784.1, CUP66811.1, CUP66867.1, lagD_2, hlyD_1, lagD_3, hlyD_2, CUP85424.1, CUP85448.1, CUP85469.1, CUP85488.1, CUP85520.1, CUP85548.1, CUP85568.1, CUP85591.1, ydeM, CUP85639.1, CUP85659.1, CUP85685.1, yhhS, fsr
Mostly uncharacterized, incl. Iron-sulfur cluster-binding domain: CUP85424.1, CUP85448.1, CUP85469.1, CUP85488.1, CUP85520.1, CUP85548.1, CUP85568.1, CUP85591.1, ydeM, CUP85639.1, CUP85659.1, CUP85685.1
Mostly uncharacterized, incl. Iron-sulfur cluster-binding domain: CUP85520.1, CUP85548.1, CUP85568.1, CUP85591.1, ydeM, CUP85639.1, CUP85659.1
Mostly uncharacterized, incl. PmbA/TldA metallopeptidase domain 1, and Positive regulation of catalytic activity: pmbA, tldD, dacA, hup_2, gluP, CUP68245.1, CUP68263.1, dcp_1, amiA, CUP87340.1, afr, hslR, pth, CUP91234.1, CUP91270.1, nusB, CUP91364.1, coaE, hup1, mutY, ssb, corC, CUQ02419.1
Mixed, incl. Peptidase C39 family, and Domain of unknown function (DUF3244): CUP66759.1, CUP66784.1, CUP66811.1, CUP66867.1, lagD_2, hlyD_1, lagD_3, hlyD_2, yhhS, fsr
Mixed, incl. PmbA/TldA metallopeptidase domain 1, and dephospho-CoA kinase activity: pmbA, tldD, dacA, afr, hslR, pth, CUP91234.1, CUP91270.1, nusB, CUP91364.1, coaE, CUQ02419.1
Peptidase C39 family, and HlyD family secretion protein: CUP66867.1, lagD_2, hlyD_1, lagD_3, hlyD_2
Mixed, incl. Catalase activity, and Transglycosylase associated protein: CUP57308.1, ydbD_1, CUP57454.1, CUP57467.1, CUP57502.1
Mixed, incl. dephospho-CoA kinase activity, and Transcription antitermination: CUP91234.1, CUP91270.1, nusB, coaE, CUQ02419.1
Mixed, incl. MAC/Perforin domain, and Aminotransferase class-V: CUP56470.1, CUP56503.1, CUP56519.1, CUP56549.1, CUP56576.1, CUP56611.1
Mixed, incl. Transposition, and Lipocalin-like domain: pinR_1, CUP46655.1, CUP57576.1, CUP57600.1, CUP57635.1, CUP57664.1, CUP60110.1, CUP60132.1, CUP60156.1, CUP60189.1, CUP60216.1, CUP60236.1, CUP60267.1, CUP60291.1, CUP70135.1, CUP70164.1, CUP92608.1, ltrA, CUQ26235.1, dnaC_3
Mixed, incl. DDE transposase retroviral integrase sub-family, and Transposase activity: pinR_1, CUP46655.1, CUP57600.1, CUP57635.1, CUP57664.1, CUP70135.1, CUP70164.1, CUP92608.1, ltrA, CUQ26235.1, dnaC_3
Mixed, incl. DDE transposase retroviral integrase sub-family, and Transposase IS66, central domain: CUP46655.1, CUP57635.1, CUP57664.1, CUP92608.1, CUQ26235.1, dnaC_3
DDE transposase sub-family, and Transposase activity: CUP57576.1, CUP60216.1, CUP60236.1, CUP60267.1, CUP60291.1
